Organism: Sulfitobacter mediterraneus. Proteins placed by automatic annotation (unreviewed entries).

Sub-pathway: menaquinol from 1,4-dihydroxy-2-naphthoate
Step 2 of 2: demethylmenaquinone methyltransferase (EC 2.1.1.163); 2-methoxy-6-polyprenyl-1,4-benzoquinol methylase (EC 2.1.1.201). Genes: ubiE (PM02_06740, A0A061SQK9)
  a 2-demethylmenaquinol + S-adenosyl-L-methionine = a menaquinol + S-adenosyl-L-homocysteine + H(+) [RHEA:42640]
  a 2-methoxy-6-(all-trans-polyprenyl)benzene-1,4-diol + S-adenosyl-L-methionine = a 5-methoxy-2-methyl-3-(all-trans-polyprenyl)benzene-1,4-diol + S-adenosyl-L-homocysteine + H(+) [RHEA:28286]

Pathway: menaquinone biosynthesis (quinol/quinone metabolism) in Sulfitobacter mediterraneus.
